UMP biosynthesis via salvage pathway in Corvus moneduloides

Class: Pyrimidine metabolism. Proteins placed by automatic annotation (unreviewed entries).

Sub-pathway: UMP from uridine
Step 1 of 1: uridine/cytidine kinase (EC 2.7.1.48). Genes: LOC116441889 (A0A8C3DM40)
  uridine + ATP = UMP + ADP + H(+) [RHEA:16825]
  cytidine + ATP = CMP + ADP + H(+) [RHEA:24674]
Step 1 of 1: uridine/cytidine kinase (EC 2.7.1.48). Genes: UCKL1 (A0A8C3DPY3), UCK2 (A0A8C3EEW7), UCK1 (A0A8C3EUX1), LOC116441889 (A0A8C3GUP1)
  cytidine + ATP = CMP + ADP + H(+) [RHEA:24674]
  uridine + ATP = UMP + ADP + H(+) [RHEA:16825]

Sub-pathway: uracil from uridine (phosphorylase route)
Step 1 of 1: uridine phosphorylase (EC 2.4.2.3); pyrimidine-nucleoside phosphorylase (EC 2.4.2.2). Genes: UPP1 (A0A8C3D5I8), UPP2 (A0A8C3EQB9)
  uridine + phosphate = alpha-D-ribose 1-phosphate + uracil [RHEA:24388]
